DTTP biosynthesis in Halosimplex litoreum

Class: Pyrimidine metabolism. Proteins placed by automatic annotation (unreviewed entries).

Member: thymidylate synthase (EC 2.1.1.45). Genes: thyA (I7X12_09285, A0A7U3WAX7)
  dUMP + (6R)-5,10-methylene-5,6,7,8-tetrahydrofolate = 7,8-dihydrofolate + dTMP [RHEA:12104]
